EMBL GEMs Sphingobacterium wenxiniae DSM 22789: Exchange and demand reactions
Organism: Sphingobacterium wenxiniae DSM 22789
156 reactions.

Boundary reactions, extracellular space, both ways: (S)-Propane-1,2-diol; D-Glucose; H2O; H+; 2-Phosphoglycolate; L-Leucine; 3-Oxoadipate; L-Alanine; Chloride; 5-Dehydro-D-gluconate; 6-Phospho-D-gluconate; L-Arabinose; L Arabinitol; Acetaldehyde; Acetate; Choline; Phosphate; Adenosine; Inosine; Ammonium; 2-Oxoglutarate; L-Malate; D-Alanyl-D-alanine; L-Asparagine; D-Alanine; L-Glutamine; L-Arginine; D Arabinose; Fe3+; L-Lysine; Ornithine; L-Aspartate; L-Phenylalanine; Arsenite; Arsenate; Potassium; L-Proline; Cellobiose; Methanol; Butyrate (n-C4:0); Benzoate; Calcium; Catechol; Choline sulfate; Magnesium; Mn2+; Co2+; Zinc; Succinate; Formate; Oxalate; CO2; Cytosine; Cu2+; Cu+; O2; L-Glutamate; Cytidine; Deoxyadenosine; Deoxyinosine; DAMP; DCMP; Deoxycytidine; DGMP; Deoxyguanosine; Dihydroxyacetone; DIMP; DUMP; Deoxyuridine; Phosphoethanolamine KDO(2)-lipid (A); D-Galacturonate; Hexadecanoate (n-C16:0); Ethanolamine; Ethanol; H2; Fe2+; D-Fructose; L-Fucose; Fumarate; D-Galactose; Beta D-Galactose; Galactitol; Reduced glutathione; D-Gluconate; D-Glucuronate; Beta-1,3/1,4-glucan (Barley, n=6, Glc beta1->3,4 Glc); Beta-1,3/1,4-glucan (Barley, n=4, Glc beta1->3,4 Glc); Glycerol 3-phosphate; D-Glyceraldehyde; Glycine betaine; Glycerol; GMP; Guanosine; Oxidized glutathione; Hydrogen peroxide; Guanine; Hydrogen sulfide; Protoheme; L-Histidine; 4-Hydroxyphenylacetate; Hypoxanthine; Taurine; L-Idonate; L-Isoleucine; IMP; Indole; Myo-Inositol; KDO(2)-lipid IV(A); Lactose; L-alanine-D-glutamate; L-alanine-L-glutamate; KDO(2)-lipid (A); Laminaribiose; Laminarin (n=30 repeat units, beta -1,3 glc); D-Malate; Melibiose; Undecaprenyl diphosphate; NMN; Nitrite; Nitrate; Uridine; Oxaloacetate; Undecaprenyl diphosphate galactose-rhamnose-mannose-abequose-acetyl; Orotate; Phenylacetic acid; Propionate (n-C3:0); L-Prolinylglycine; Putrescine; Pyridoxine; Pyruvate; UDPglucose; Sulfate; L-Tryptophan; L-Tyrosine; L-Valine; Raffinose; Spermidine; UDPgalactose; Urea; Shikimate; Sulfur; Sucrose; Sulfoacetate; Thymidine; Thymine; Tetradecenoate (n-C14:1); Undecaprenyl phosphate; Xanthosine; Xylan (4 backbone units, 1 glcur side chain); Xylotriose.

Boundary reactions, extracellular space, both ways: D-Xylose; Xylobiose; L-Xylulose.

Boundary reactions, cytosol, leaves the system: P-Cresol; 5'-deoxyribose; Siroheme.